# Ether lipid metabolism - Providencia alcalifaciens
KEGG pathway pala00565
Organism: Providencia alcalifaciens (Prokaryotes > Bacteria > Enterobacteria > Providencia)
Derived from the reference map by orthology, which does not show that the pathway is active here.
Class: Metabolism > Lipid metabolism

Genes
  CO695_05915: phospholipase
